Organism: Roseibium marinum. Proteins placed by automatic annotation (unreviewed entries).

Member: N-acylneuraminate cytidylyltransferase (EC 2.7.7.43). Genes: CLV41_101796 (A0A2S3V2Y0)
  an N-acylneuraminate + CTP = a CMP-N-acyl-beta-neuraminate + diphosphate [RHEA:11344]

Pathway: N-acetylneuraminate metabolism (amino-sugar metabolism) in Roseibium marinum.
